Organism: Avicennia marina
Source: MapMan bin assignment (PLAZA 5.0)

Genes assigned to this bin (1):
- MSTRG.7160

MapMan bin: Solute transport > carrier-mediated transport > IT superfamily > DASS family > di-/tricarboxylate transporter (TDT)
Identifier: 24.2.7.1.1
Parent bin: Solute transport > carrier-mediated transport > IT superfamily > DASS family
